Organism: Paracoccus denitrificans PD1222, genome GCF_000203895.1 (Alphaproteobacteria); 2 of 4 orthologous groups of one pathway present.

- FhaC, Two-partner (type Vb) secretion system  protein, HlyB/FhaC/ShlB/HecB family (COG2831): PDEN_RS12230 (WP_011748740.1, 587 aa)
- TamB, Autotransporter translocation and assembly protein TamB (COG2911): PDEN_RS13330 (WP_011748958.1, 1501 aa)
Not found in this genome: Hia (COG5295), EstA (COG5571)

Pathway or system: Type V secretion system.
